Metabolic network seed_Opt83333_1 of Escherichia coli (strain K12): one group of reactions.

- L-glutamate:tRNA(Glu) ligase (AMP-forming) (rxn06937): ATP + L-glutamate + a tRNAglu => diphosphate + AMP + L-Glutamyl-tRNA-Glu [cytoplasm]. Genes: peg.2371

Group: Ligases: forming carbon-oxygen bonds (EC 6.1)
